CTP biosynthesis via salvage pathway in Chryseobacterium soldanellicola

Class: Pyrimidine metabolism. Proteins placed by automatic annotation (unreviewed entries).

Sub-pathway: CTP from cytidine
Step 1 of 3: uridine/cytidine kinase (EC 2.7.1.48). Genes: SAMN05421664_3429 (A0A1H1G3Q1)
  cytidine + ATP = CMP + ADP + H(+) [RHEA:24674]
  uridine + ATP = UMP + ADP + H(+) [RHEA:16825]
